Organism: Lotus japonicus
Source: MapMan bin assignment (PLAZA 5.0)

Genes assigned to this bin (1):
- Lj4g0027638

MapMan bin: Vesicle trafficking > Golgi-ER retrograde trafficking > vesicle tethering > COG tethering complex > component COG3
Identifier: 22.2.3.1.3
Parent bin: Vesicle trafficking > Golgi-ER retrograde trafficking > vesicle tethering > COG tethering complex
